Dimethylallyl diphosphate biosynthesis in Trichoplusia ni

Class: Isoprenoid biosynthesis. Proteins placed by automatic annotation (unreviewed entries).

Sub-pathway: dimethylallyl diphosphate from isopentenyl diphosphate
Step 1 of 1: isopentenyl-diphosphate Delta-isomerase (EC 5.3.3.2). Genes: LOC113504750 (A0A7E5WQF3), LOC113506689 (A0A7E5WWU3), LOC113506750 (A0A7E5WYP9)
  isopentenyl diphosphate = dimethylallyl diphosphate [RHEA:23284]

Not placed at a step:
Other members. Genes: LOC113506746 (A0A7E5WWZ9)
